A KEGG organism pathway
Organism: Ruminococcus bovis (Prokaryotes > Bacteria > Clostridia > Ruminococcus)
The steps and any description are KEGG's general ones. This genome's genes are matched to them by orthology.

Reactions
GTP => Formamidopyrimidine nucleoside triphosphate. GTP + H2O <=> Formamidopyrimidine nucleoside triphosphate (R00428, EC 3.5.4.16). Catalysed by GTP cyclohydrolase I: E5Z56_03445.
Formamidopyrimidine nucleoside triphosphate => 2,5-Diaminopyrimidine nucleoside triphosphate. Formamidopyrimidine nucleoside triphosphate + H2O <=> 2,5-Diaminopyrimidine nucleoside triphosphate + Formate (R05046, EC 3.5.4.16). Catalysed by GTP cyclohydrolase I: E5Z56_03445.
2,5-Diaminopyrimidine nucleoside triphosphate <=> 2,5-Diamino-6-(5'-triphosphoryl-3',4'-trihydroxy-2'-oxopentyl)-amino-4-oxopyrimidine (R05048, EC 3.5.4.16). Catalysed by GTP cyclohydrolase I: E5Z56_03445.
2,5-Diamino-6-(5'-triphosphoryl-3',4'-trihydroxy-2'-oxopentyl)-amino-4-oxopyrimidine => 7,8-Dihydroneopterin 3'-triphosphate. 7,8-Dihydroneopterin 3'-triphosphate + H2O <=> 2,5-Diamino-6-(5'-triphosphoryl-3',4'-trihydroxy-2'-oxopentyl)-amino-4-oxopyrimidine (R04639, EC 3.5.4.16). Catalysed by GTP cyclohydrolase I: E5Z56_03445.
7,8-Dihydroneopterin 3'-triphosphate => 7,8-Dihydroneopterin. 7,8-Dihydroneopterin 3'-triphosphate + 3 H2O <=> 7,8-Dihydroneopterin + 3 Orthophosphate (R04620, EC 3.1.3.1). Catalysed by alkaline phosphatase: E5Z56_01495.
Dihydropteroate => Dihydrofolate. ATP + Dihydropteroate + L-Glutamate <=> ADP + Orthophosphate + Dihydrofolate (R02237, EC 6.3.2.12, 6.3.2.17). Catalysed by dihydrofolate synthase / folylpolyglutamate synthase: E5Z56_06630.
Tetrahydrofolate <=> THF-L-glutamate. ATP + Tetrahydrofolate + L-Glutamate <=> ADP + Orthophosphate + THF-L-glutamate (R00942, EC 6.3.2.17). Catalysed by dihydrofolate synthase / folylpolyglutamate synthase: E5Z56_06630.
THF-polyglutamate <=> THF-polyglutamate. ATP + THF-polyglutamate(n) + L-Glutamate <=> ADP + Orthophosphate + THF-polyglutamate(n+1) (R04241, EC 6.3.2.17). Catalysed by dihydrofolate synthase / folylpolyglutamate synthase: E5Z56_06630.

The pathway described above: Folate biosynthesis - Ruminococcus bovis
KEGG pathway ruj00790
Class: Metabolism > Metabolism of cofactors and vitamins
